# Inositol phosphate metabolism - Macrococcus brunensis
KEGG pathway mbru00562
Organism: Macrococcus brunensis (Prokaryotes > Bacteria > Bacilli > Macrococcus)
Derived from the reference map by orthology, which does not show that the pathway is active here.
Class: Metabolism > Carbohydrate metabolism

Reactions:
1D-myo-Inositol 3-phosphate => myo-Inositol. 1D-myo-Inositol 3-phosphate + H2O <=> myo-Inositol + Orthophosphate (R01187, EC 3.1.3.25). Catalysed by myo-inositol-1(or 4)-monophosphatase: MGG13_04370.
Inositol 1-phosphate => myo-Inositol. Inositol 1-phosphate + H2O <=> myo-Inositol + Orthophosphate (R01185, EC 3.1.3.25). Catalysed by myo-inositol-1(or 4)-monophosphatase: MGG13_04370.
Glycerone phosphate => D-Glyceraldehyde 3-phosphate. D-Glyceraldehyde 3-phosphate <=> Glycerone phosphate (R01015, EC 5.3.1.1). Catalysed by triosephosphate isomerase (TIM): tpiA (MGG13_03355).
myo-Inositol 4-phosphate => myo-Inositol. myo-Inositol 4-phosphate + H2O <=> myo-Inositol + Orthophosphate (R01186, EC 3.1.3.25). Catalysed by myo-inositol-1(or 4)-monophosphatase: MGG13_04370.
scyllo-Inositol <=> 2,4,6/3,5-Pentahydroxycyclohexanone. scyllo-Inositol + NADP+ <=> 2,4,6/3,5-Pentahydroxycyclohexanone + NADPH + H+ (R09954, EC 1.1.1.-). Catalysed by scyllo-inositol 2-dehydrogenase (NADP+): MGG13_09290.
